Predicted complex COL20A1-IL1R2-NUDT16-PRR30
Organism: Homo sapiens
Complex Portal accession: CPX-16931

Components:
- IL1R2 (Interleukin-1 receptor type 2, UniProt P27930)
- PRR30 (Proline-rich protein 30, UniProt Q53SZ7)
- NUDT16 (U8 snoRNA-decapping enzyme, UniProt Q96DE0)
- COL20A1 (Collagen alpha-1(XX) chain, UniProt Q9P218)

hu.MAP: huMAP3_13679.1
Evidence: machine learning method evidence used in automatic assertion (ECO:0008004)